FMN biosynthesis in Nonlabens marinus S1-08

Class: Cofactor biosynthesis. Proteins placed by automatic annotation (unreviewed entries).

Sub-pathway: FMN from riboflavin (ATP route)
Step 1 of 1: riboflavin kinase (EC 2.7.1.26); FAD synthase (EC 2.7.7.2). Genes: NMS_0444 (W8VUB4)
  riboflavin + ATP = FMN + ADP + H(+) [RHEA:14357]
  FMN + ATP + H(+) = FAD + diphosphate [RHEA:17237]
